Coenzyme A biosynthesis in Roseburia porci

Class: Cofactor biosynthesis. Proteins placed by automatic annotation (unreviewed entries).

Sub-pathway: CoA from (R)-pantothenate
Step 1 of 5: pantothenate kinase (EC 2.7.1.33). Genes: coaX (FYJ75_08910, A0A6L5YRZ6)
  (R)-pantothenate + ATP = (R)-4'-phosphopantothenate + ADP + H(+) [RHEA:16373]
Step 3 of 5: phosphopantothenoylcysteine decarboxylase (EC 4.1.1.36); phosphopantothenate--cysteine ligase (CTP) (EC 6.3.2.5). Genes: coaBC (FYJ75_06775, A0A6L5YQ92)
  N-[(R)-4-phosphopantothenoyl]-L-cysteine + H(+) = (R)-4'-phosphopantetheine + CO2 [RHEA:16793]
  (R)-4'-phosphopantothenate + L-cysteine + CTP = N-[(R)-4-phosphopantothenoyl]-L-cysteine + CMP + diphosphate + H(+) [RHEA:19397]
Step 4 of 5: pantetheine-phosphate adenylyltransferase (EC 2.7.7.3). Genes: coaD (FYJ75_12390, A0A6L5YV12)
  (R)-4'-phosphopantetheine + ATP + H(+) = 3'-dephospho-CoA + diphosphate [RHEA:19801]
Step 5 of 5: dephospho-CoA kinase (EC 2.7.1.24). Genes: coaE (FYJ75_09880, A0A6L5YS63)
  3'-dephospho-CoA + ATP = ADP + CoA + H(+) [RHEA:18245]
